Membrane Metabolism in Sulfitobacter guttiformis KCTC 32187
Subsystem of EMBL GEMs Sulfitobacter guttiformis KCTC 32187, a genome-scale metabolic model of Sulfitobacter guttiformis KCTC 32187. It holds 10 reactions and 1 gene.
The model file names no subsystems; reactions are grouped by the subsystem or pathway that their identifiers have in BiGG, VMH, KEGG or MetaCyc, so a group may be only a fragment of its pathway.

1. FASm220
   3 H+ + (S)-Methylmalonyl-CoA + 2 NADPH + Arachidic acid -> CO2 + CoA + H2O + 2 NADP+ + Methyl behenic acid  (cytosol)
   Genes: WP_025062867.1

2. FASm240
   3 H+ + (S)-Methylmalonyl-CoA + 2 NADPH + Methyl behenic acid -> CO2 + CoA + H2O + 2 NADP+ + Dimethyl lignoceric acid  (cytosol)
   Genes: WP_025062867.1

3. FASm260
   3 H+ + (S)-Methylmalonyl-CoA + 2 NADPH + Dimethyl lignoceric acid -> CO2 + CoA + H2O + 2 NADP+ + Tri-methyl hexacosanoate  (cytosol)
   Genes: WP_025062867.1

4. FASm280
   3 H+ + (S)-Methylmalonyl-CoA + 2 NADPH + Tri-methyl hexacosanoate -> CO2 + CoA + H2O + 2 NADP+ + Tetra-methyl octacosanoate  (cytosol)
   Genes: WP_025062867.1

5. PDIMAS
   2 H+ + 2 Tetra-methyl octacosanoate + Phthiocerol A -> 2 H2O + Phthiocerol dimycocerosate A (Mtb)  (cytosol)

6. GGLUCT2
   5 L Glutamyl L alanine -> L-Alanine + 5-Oxoproline  (cytosol)

7. PREPTHS
   14 H+ + 2 Malonyl-CoA + 2 (S)-Methylmalonyl-CoA + 10 NADPH + Eicosanoyl-ACP (n-C20:0) -> 2 CO2 + 4 CoA + 5 H2O + 10 NADP+ + Phthiocerol precursor bound ACP  (cytosol)

8. PREPHACPH
   H2O + Phthiocerol precursor bound ACP -> Acyl carrier protein + H+ + Phthiocerol precursor  (cytosol)

9. PHTHDLS
   H+ + Phthiocerol precursor -> CO2 + Phthiodolone  (cytosol)

10. PHTHS
   S-Adenosyl-L-methionine + NADPH + Phthiodolone -> S-Adenosyl-L-homocysteine + NADP+ + Phthiocerol A  (cytosol)